Organism: Massilia atriviolacea. Proteins placed by automatic annotation (unreviewed entries).

Sub-pathway: XMP from IMP
Step 1 of 1: IMP dehydrogenase (EC 1.1.1.205). Genes: guaB (EJB06_04365, A0A430HS45)
  IMP + NAD(+) + H2O = XMP + NADH + H(+) [RHEA:11708]

Pathway: XMP biosynthesis via de novo pathway (purine metabolism) in Massilia atriviolacea.
